MapMan bin: Protein modification > phosphorylation > CAMK protein kinase superfamily > protein kinase (CDPK)
Species: Sequoiadendron giganteum
Database: MapMan bin assignment (PLAZA 5.0)
Identifier: 18.4.5.4
Parent bin: Protein modification > phosphorylation > CAMK protein kinase superfamily

Genes assigned to this bin (9):
SEGI_02809, SEGI_06433, SEGI_06609, SEGI_11028, SEGI_14329, SEGI_31180, SEGI_34585, SEGI_38830, SEGI_40796
